Pathway: Folate biosynthesis - Coxiella-like endosymbiont of Amblyomma americanum
KEGG pathway ceq00790
Organism: Coxiella-like endosymbiont of Amblyomma americanum (Prokaryotes > Bacteria > other Gammaproteobacteria > unclassified Coxiellaceae)
Projected from a reference pathway through KEGG orthologs, so not all of it need apply to this organism.
Only part of this genome's gene assignments is listed here.
Class: Metabolism > Metabolism of cofactors and vitamins

Reactions:
GTP => Formamidopyrimidine nucleoside triphosphate. GTP + H2O <=> Formamidopyrimidine nucleoside triphosphate (R00428, EC 3.5.4.16). Catalysed by GTP cyclohydrolase IA: B1F76_02245.
Formamidopyrimidine nucleoside triphosphate => 2,5-Diaminopyrimidine nucleoside triphosphate. Formamidopyrimidine nucleoside triphosphate + H2O <=> 2,5-Diaminopyrimidine nucleoside triphosphate + Formate (R05046, EC 3.5.4.16). Catalysed by GTP cyclohydrolase IA: B1F76_02245.
2,5-Diaminopyrimidine nucleoside triphosphate <=> 2,5-Diamino-6-(5'-triphosphoryl-3',4'-trihydroxy-2'-oxopentyl)-amino-4-oxopyrimidine (R05048, EC 3.5.4.16). Catalysed by GTP cyclohydrolase IA: B1F76_02245.
2,5-Diamino-6-(5'-triphosphoryl-3',4'-trihydroxy-2'-oxopentyl)-amino-4-oxopyrimidine => 7,8-Dihydroneopterin 3'-triphosphate. 7,8-Dihydroneopterin 3'-triphosphate + H2O <=> 2,5-Diamino-6-(5'-triphosphoryl-3',4'-trihydroxy-2'-oxopentyl)-amino-4-oxopyrimidine (R04639, EC 3.5.4.16). Catalysed by GTP cyclohydrolase IA: B1F76_02245.
7,8-Dihydroneopterin => 6-(Hydroxymethyl)-7,8-dihydropterin. 7,8-Dihydroneopterin <=> Glycolaldehyde + 6-(Hydroxymethyl)-7,8-dihydropterin (R03504, EC 4.1.2.25). Catalysed by 7,8-dihydroneopterin aldolase/epimerase/oxygenase: B1F76_01270.
7,8-Dihydroneopterin => 7,8-Dihydroxanthopterin. 7,8-Dihydroneopterin + Oxygen <=> 7,8-Dihydroxanthopterin + Formate + Glycolaldehyde (R11037, EC 1.13.11.81). Catalysed by 7,8-dihydroneopterin aldolase/epimerase/oxygenase: B1F76_01270.
7,8-Dihydroneopterin <=> 7,8-Dihydromonapterin (R11073, EC 5.1.99.8). Catalysed by 7,8-dihydroneopterin aldolase/epimerase/oxygenase: B1F76_01270.
